MapMan bin: Lipid metabolism > glycerolipid biosynthesis > phosphatidylethanolamine > mitochondrial phosphatidylserine decarboxylation pathway > phosphatidylserine-transfer-dependent route > UPS2-Mdm35 phospholipid transfer complex
Species: Triticum aestivum
Database: MapMan bin assignment (PLAZA 5.0)
Identifier: 5.2.4.3.1.1
Parent bin: Lipid metabolism > glycerolipid biosynthesis > phosphatidylethanolamine > mitochondrial phosphatidylserine decarboxylation pathway > phosphatidylserine-transfer-dependent route
Child terms with annotated genes: Lipid metabolism > glycerolipid biosynthesis > phosphatidylethanolamine > mitochondrial phosphatidylserine decarboxylation pathway > phosphatidylserine-transfer-dependent route > UPS2-Mdm35 phospholipid transfer complex > component UPS2 (6); Lipid metabolism > glycerolipid biosynthesis > phosphatidylethanolamine > mitochondrial phosphatidylserine decarboxylation pathway > phosphatidylserine-transfer-dependent route > UPS2-Mdm35 phospholipid transfer complex > component Mdm35 (3)

Lipid metabolism > glycerolipid biosynthesis > phosphatidylethanolamine > mitochondrial phosphatidylserine decarboxylation pathway > phosphatidylserine-transfer-dependent route > UPS2-Mdm35 phospholipid transfer complex > component UPS2 (6):
- LOC123138018 (PRELI domain containing protein 3A)
- LOC123104153 (PRELI domain containing protein 3A)
- LOC123141710 (PRELI domain containing protein 3B)
- LOC123121910 (PRELI domain containing protein 3A)
- LOC123128200 (PRELI domain containing protein 3A)
- LOC123116399 (PRELI domain containing protein 3A-like)

Lipid metabolism > glycerolipid biosynthesis > phosphatidylethanolamine > mitochondrial phosphatidylserine decarboxylation pathway > phosphatidylserine-transfer-dependent route > UPS2-Mdm35 phospholipid transfer complex > component Mdm35 (3):
- LOC123103577 (uncharacterized protein At4g33100)
- LOC123116094 (uncharacterized protein At4g33100)
- LOC123121344 (uncharacterized protein At4g33100)
